FAD biosynthesis in Lederbergia galactosidilytica

Class: Cofactor biosynthesis. Proteins placed by automatic annotation (unreviewed entries).

Sub-pathway: FAD from FMN
Step 1 of 1: FAD synthase (EC 2.7.7.2); riboflavin kinase (EC 2.7.1.26). Genes: ABB05_07960 (A0A177ZX66)
  FMN + ATP + H(+) = FAD + diphosphate [RHEA:17237]
  riboflavin + ATP = FMN + ADP + H(+) [RHEA:14357]
